Pathway: Folate biosynthesis - Geobacillus thermodenitrificans
KEGG pathway gtn00790
Organism: Geobacillus thermodenitrificans (Prokaryotes > Bacteria > Bacilli > Geobacillus)
Derived from the reference map by orthology, which does not show that the pathway is active here.
Class: Metabolism > Metabolism of cofactors and vitamins

Tetrahydrofolate biosynthesis, GTP => THF (module M00126, complete in this genome):
Step 1: GTP => Formamidopyrimidine nucleoside triphosphate. GTP + H2O <=> Formamidopyrimidine nucleoside triphosphate (R00428, EC 3.5.4.16). Catalysed by GTP cyclohydrolase IA: GTNG_2148.
Step 2: Formamidopyrimidine nucleoside triphosphate => 2,5-Diaminopyrimidine nucleoside triphosphate. Formamidopyrimidine nucleoside triphosphate + H2O <=> 2,5-Diaminopyrimidine nucleoside triphosphate + Formate (R05046, EC 3.5.4.16). Catalysed by GTP cyclohydrolase IA: GTNG_2148.
Step 3: 2,5-Diaminopyrimidine nucleoside triphosphate <=> 2,5-Diamino-6-(5'-triphosphoryl-3',4'-trihydroxy-2'-oxopentyl)-amino-4-oxopyrimidine (R05048, EC 3.5.4.16). Catalysed by GTP cyclohydrolase IA: GTNG_2148.
Step 4: 2,5-Diamino-6-(5'-triphosphoryl-3',4'-trihydroxy-2'-oxopentyl)-amino-4-oxopyrimidine => 7,8-Dihydroneopterin 3'-triphosphate. 7,8-Dihydroneopterin 3'-triphosphate + H2O <=> 2,5-Diamino-6-(5'-triphosphoryl-3',4'-trihydroxy-2'-oxopentyl)-amino-4-oxopyrimidine (R04639, EC 3.5.4.16). Catalysed by GTP cyclohydrolase IA: GTNG_2148.
Step 5: 7,8-Dihydroneopterin 3'-triphosphate => Dihydroneopterin phosphate. Reaction R04638. No gene is listed for this step.
Step 6: Dihydroneopterin phosphate => 7,8-Dihydroneopterin. Reaction R04621. No gene is listed for this step.
Alternative to steps 5-6: 7,8-Dihydroneopterin 3'-triphosphate => 7,8-Dihydroneopterin. 7,8-Dihydroneopterin 3'-triphosphate + 3 H2O <=> 7,8-Dihydroneopterin + 3 Orthophosphate (R04620, EC 3.1.3.1). Catalysed by alkaline phosphatase: GTNG_2628.
Step 7: 7,8-Dihydroneopterin => 6-(Hydroxymethyl)-7,8-dihydropterin. 7,8-Dihydroneopterin <=> Glycolaldehyde + 6-(Hydroxymethyl)-7,8-dihydropterin (R03504, EC 4.1.2.25). Catalysed by 7,8-dihydroneopterin aldolase/epimerase/oxygenase: GTNG_0070.
Step 8: 6-(Hydroxymethyl)-7,8-dihydropterin => 6-Hydroxymethyl-7,8-dihydropterin diphosphate. ATP + 6-(Hydroxymethyl)-7,8-dihydropterin <=> AMP + 6-Hydroxymethyl-7,8-dihydropterin diphosphate (R03503, EC 2.7.6.3). Catalysed by 2-amino-4-hydroxy-6-hydroxymethyldihydropteridine diphosphokinase: GTNG_0071.
Step 9: From the product of step 7: 6-(Hydroxymethyl)-7,8-dihydropterin => Dihydropteroate. 6-(Hydroxymethyl)-7,8-dihydropterin + 4-Aminobenzoate <=> Dihydropteroate + H2O (R03066, EC 2.5.1.15). Catalysed by dihydropteroate synthase: GTNG_0069.
Step 10: From the product of step 8: 6-Hydroxymethyl-7,8-dihydropterin diphosphate => Dihydropteroate. 6-Hydroxymethyl-7,8-dihydropterin diphosphate + 4-Aminobenzoate <=> Diphosphate + Dihydropteroate (R03067, EC 2.5.1.15). Catalysed by dihydropteroate synthase: GTNG_0069.
Step 11: Dihydropteroate => Dihydrofolate. ATP + Dihydropteroate + L-Glutamate <=> ADP + Orthophosphate + Dihydrofolate (R02237, EC 6.3.2.12, 6.3.2.17). Catalysed by dihydrofolate synthase / folylpolyglutamate synthase: GTNG_2566.
Step 12: Dihydrofolate <=> Tetrahydrofolate. Tetrahydrofolate + NAD+ <=> Dihydrofolate + NADH + H+ (R00936, EC 1.5.1.3). Catalysed by dihydrofolate reductase: GTNG_1670. Alternatively: Tetrahydrofolate + NADP+ <=> Dihydrofolate + NADPH + H+ (R00939, EC 1.5.1.3). Catalysed by dihydrofolate reductase: GTNG_1670.

PreQ1 biosynthesis, GTP => 7-Aminomethyl-7-deazaguanine (module M00988, complete in this genome):
Step 1: GTP => Formamidopyrimidine nucleoside triphosphate. Reaction R00428 (GTNG_2148), as in step 1 of module M00126.
Step 2: Formamidopyrimidine nucleoside triphosphate => 2,5-Diaminopyrimidine nucleoside triphosphate. Reaction R05046 (GTNG_2148), as in step 2 of module M00126.
Step 3: 2,5-Diaminopyrimidine nucleoside triphosphate => 2,5-Diamino-6-(5'-triphosphoryl-3',4'-trihydroxy-2'-oxopentyl)-amino-4-oxopyrimidine. Reaction R05048 (GTNG_2148), as in step 3 of module M00126.
Step 4: 2,5-Diamino-6-(5'-triphosphoryl-3',4'-trihydroxy-2'-oxopentyl)-amino-4-oxopyrimidine => 7,8-Dihydroneopterin 3'-triphosphate. Reaction R04639 (GTNG_2148), as in step 4 of module M00126.
Step 5: 7,8-Dihydroneopterin 3'-triphosphate => 6-Carboxy-5,6,7,8-tetrahydropterin. 7,8-Dihydroneopterin 3'-triphosphate + H2O <=> 6-Carboxy-5,6,7,8-tetrahydropterin + Acetaldehyde + Triphosphate (R09959, EC 4.1.2.50). Catalysed by 6-pyruvoyltetrahydropterin/6-carboxytetrahydropterin synthase: GTNG_0864.
Step 6: 6-Carboxy-5,6,7,8-tetrahydropterin => 7-Carboxy-7-carbaguanine. 6-Carboxy-5,6,7,8-tetrahydropterin <=> 7-Carboxy-7-carbaguanine + Ammonia (R10002, EC 4.3.99.3). Catalysed by 7-carboxy-7-deazaguanine synthase: GTNG_0865.
Step 7: 7-Carboxy-7-carbaguanine => 7-Cyano-7-carbaguanine. 2 ATP + Ammonia + 7-Carboxy-7-carbaguanine <=> 2 AMP + 2 Diphosphate + 7-Cyano-7-carbaguanine (R09978, EC 6.3.4.20). Catalysed by 7-cyano-7-deazaguanine synthase: GTNG_0863.
Step 8: 7-Cyano-7-carbaguanine => 7-Aminomethyl-7-carbaguanine. 7-Aminomethyl-7-carbaguanine + 2 NADP+ <=> 7-Cyano-7-carbaguanine + 2 NADPH + 2 H+ (R07605, EC 1.7.1.13). Catalysed by 7-cyano-7-deazaguanine reductase: GTNG_0866.

Molybdenum cofactor biosynthesis, GTP => molybdenum cofactor (module M00880, complete in this genome):
Step 1: GTP => (8S)-3',8-Cyclo-7,8-dihydroguanosine 5'-triphosphate. GTP + S-Adenosyl-L-methionine + Reduced acceptor <=> (8S)-3',8-Cyclo-7,8-dihydroguanosine 5'-triphosphate + 5'-Deoxyadenosine + L-Methionine + Acceptor (R09394, EC 4.1.99.22). Catalysed by GTP 3',8-cyclase: moaA (GTNG_0659).
Step 2: (8S)-3',8-Cyclo-7,8-dihydroguanosine 5'-triphosphate => Precursor Z. (8S)-3',8-Cyclo-7,8-dihydroguanosine 5'-triphosphate + H2O <=> Precursor Z + Diphosphate (R11372, EC 4.6.1.17). Catalysed by cyclic pyranopterin monophosphate synthase: moaC (GTNG_0216).
Step 3: Precursor Z => Molybdopterin. Precursor Z + 2 Thiocarboxy-[sulfur-carrier protein] <=> Molybdopterin + 2 Sulfur-carrier protein (R09395, EC 2.8.1.12). Catalysed by molybdopterin synthase catalytic subunit: GTNG_0664.
Step 4: Molybdopterin => Adenylated molybdopterin. ATP + Molybdopterin <=> Diphosphate + Adenylated molybdopterin (R09726, EC 2.7.7.75). Catalysed by molybdopterin adenylyltransferase: GTNG_2687.
Step 5: Adenylated molybdopterin => Molybdoenzyme molybdenum cofactor. Adenylated molybdopterin + Molybdate <=> Molybdoenzyme molybdenum cofactor + AMP + H2O (R09735, EC 2.10.1.1). Catalysed by molybdopterin molybdotransferase: moeA (GTNG_0662).

Further reactions:
GTP => 2,5-Diamino-6-(5-phospho-D-ribosylamino)pyrimidin-4(3H)-one. GTP + 4 H2O <=> Formate + 2,5-Diamino-6-(5-phospho-D-ribosylamino)pyrimidin-4(3H)-one + 2 Orthophosphate (R00425, EC 3.5.4.25). Catalysed by 3,4-dihydroxy 2-butanone 4-phosphate synthase / GTP cyclohydrolase II: GTNG_2223.
7,8-Dihydroneopterin 3'-triphosphate => 6-Pyruvoyltetrahydropterin. 7,8-Dihydroneopterin 3'-triphosphate <=> 6-Pyruvoyltetrahydropterin + Triphosphate (R04286, EC 4.2.3.12). Catalysed by 6-pyruvoyltetrahydropterin/6-carboxytetrahydropterin synthase: GTNG_0864.
7,8-Dihydroneopterin => 7,8-Dihydroxanthopterin. 7,8-Dihydroneopterin + Oxygen <=> 7,8-Dihydroxanthopterin + Formate + Glycolaldehyde (R11037, EC 1.13.11.81). Catalysed by 7,8-dihydroneopterin aldolase/epimerase/oxygenase: GTNG_0070.
7,8-Dihydroneopterin <=> 7,8-Dihydromonapterin (R11073, EC 5.1.99.8). Catalysed by 7,8-dihydroneopterin aldolase/epimerase/oxygenase: GTNG_0070.
Dihydrofolate <=> Folate. Dihydrofolate + NAD+ <=> Folate + NADH + H+ (R02235, EC 1.5.1.3). Catalysed by dihydrofolate reductase: GTNG_1670.
Folate => Tetrahydrofolate. Tetrahydrofolate + 2 NAD+ <=> Folate + 2 NADH + 2 H+ (R00937, EC 1.5.1.3). Catalysed by dihydrofolate reductase: GTNG_1670.
Tetrahydrofolate <=> THF-L-glutamate. ATP + Tetrahydrofolate + L-Glutamate <=> ADP + Orthophosphate + THF-L-glutamate (R00942, EC 6.3.2.17). Catalysed by dihydrofolate synthase / folylpolyglutamate synthase: GTNG_2566.
Folate => Tetrahydrofolate. Tetrahydrofolate + 2 NADP+ <=> Folate + 2 NADPH + 2 H+ (R00940, EC 1.5.1.3). Catalysed by dihydrofolate reductase: GTNG_1670.
Dihydrofolate <=> Folate. Dihydrofolate + NADP+ <=> Folate + NADPH + H+ (R02236, EC 1.5.1.3). Catalysed by dihydrofolate reductase: GTNG_1670.
4a-Hydroxytetrahydrobiopterin => Dihydrobiopterin. 4a-Hydroxytetrahydrobiopterin <=> Dihydrobiopterin + H2O (R04734, EC 4.2.1.96). Catalysed by 4a-hydroxytetrahydrobiopterin dehydratase: GTNG_1882.
7,8-Dihydrobiopterin => Tetrahydrobiopterin. Tetrahydrobiopterin + NADP+ <=> 7,8-Dihydrobiopterin + NADPH + H+ (R11765, EC 1.5.1.3). Catalysed by dihydrofolate reductase: GTNG_1670.
Molybdoenzyme molybdenum cofactor => Guanylyl molybdenum cofactor. Molybdoenzyme molybdenum cofactor + GTP <=> Guanylyl molybdenum cofactor + Diphosphate (R11581, EC 2.7.7.77). Catalysed by molybdenum cofactor guanylyltransferase: mobA (GTNG_0645).
Molybdoenzyme molybdenum cofactor => Cytidylyl molybdenum cofactor. Molybdoenzyme molybdenum cofactor + CTP <=> Cytidylyl molybdenum cofactor + Diphosphate (R11582, EC 2.7.7.76). Catalysed by molybdenum cofactor cytidylyltransferase: GTNG_0356.
4-Amino-4-deoxychorismate => 4-Aminobenzoate. 4-Amino-4-deoxychorismate <=> 4-Aminobenzoate + Pyruvate (R05553, EC 4.1.3.38). Catalysed by 4-amino-4-deoxychorismate lyase: GTNG_0068.
Chorismate => 4-Amino-4-deoxychorismate. Chorismate + 2 L-Glutamine + H2O <=> 4-Amino-4-deoxychorismate + 2 L-Glutamate + Ammonia (R12939, EC 2.6.1.123). Catalysed by 4-amino-4-deoxychorismate synthase (2-amino-4-deoxychorismate-forming) component II: GTNG_0067; 4-amino-4-deoxychorismate synthase (2-amino-4-deoxychorismate-forming) component I: GTNG_0066.
THF-polyglutamate <=> THF-polyglutamate. ATP + THF-polyglutamate(n) + L-Glutamate <=> ADP + Orthophosphate + THF-polyglutamate(n+1) (R04241, EC 6.3.2.17). Catalysed by dihydrofolate synthase / folylpolyglutamate synthase: GTNG_2566.

Compounds on the reference map, across all species:
GTP; Tetrahydrofolate; 5-Phospho-alpha-D-ribose 1-diphosphate; 4-Hydroxybenzoate; Chorismate; Glycolaldehyde; Dihydrobiopterin; Tetrahydrobiopterin; Dihydrofolate; Folate; 4-Aminobenzoate; Sepiapterin; Dihydropteroate; 5,6,7,8-Tetrahydromethanopterin; 6-(Hydroxymethyl)-7,8-dihydropterin; 2,5-Diamino-6-(5-phospho-D-ribosylamino)pyrimidin-4(3H)-one; Pyrimidodiazepine; 7,8-Dihydrobiopterin; THF-polyglutamate; 6-Pyruvoyltetrahydropterin; 6-Lactoyl-5,6,7,8-tetrahydropterin; 6-Hydroxymethyl-7,8-dihydropterin diphosphate; 7,8-Dihydroneopterin; 7,8-Dihydroneopterin 3'-triphosphate; Formamidopyrimidine nucleoside triphosphate; 2,5-Diaminopyrimidine nucleoside triphosphate; Molybdopterin; Dihydroneopterin phosphate; Neopterin; 7,8-Dihydromethanopterin; 2,5-Diamino-6-(5'-triphosphoryl-3',4'-trihydroxy-2'-oxopentyl)-amino-4-oxopyrimidine; Biopterin; THF-L-glutamate; 4-Amino-4-deoxychorismate; 4a-Hydroxytetrahydrobiopterin; 7-Cyano-7-carbaguanine; 7-Aminomethyl-7-carbaguanine; Molybdoenzyme molybdenum cofactor; Precursor Z; Tetrahydrosarcinapterin; Adenylated molybdopterin; Guanylyl molybdenum cofactor; 6-Carboxy-5,6,7,8-tetrahydropterin; 7-Carboxy-7-carbaguanine; L-threo-Tetrahydrobiopterin; 4-(beta-D-Ribofuranosyl)aniline 5'-phosphate; N-[(7,8-Dihydropterin-6-yl)methyl]-4-(beta-D-ribofuranosyl)aniline 5'-phosphate; 7,8-Dihydroneopterin 2'-phosphate; 7,8-Dihydroneopterin 2',3'-cyclic phosphate; 5,6,7,8-Tetrahydromonapterin; 7,8-Dihydromonapterin; 7,8-Dihydroxanthopterin; 7,8-Dihydromonapterin 3'-triphosphate; 4-(beta-D-Ribofuranosyl)phenol 5'-phosphate; (8S)-3',8-Cyclo-7,8-dihydroguanosine 5'-triphosphate; Cytidylyl molybdenum cofactor; Thio-molybdenum cofactor; 6-(1'-Hydroxy-2'-oxopropyl)-tetrahydropterin

Modules complete in this genome:
Tetrahydrofolate biosynthesis, GTP => THF (M00126)
Molybdenum cofactor biosynthesis, GTP => molybdenum cofactor (M00880)
PreQ1 biosynthesis, GTP => 7-Aminomethyl-7-deazaguanine (M00988)

Related pathways:
Purine metabolism; Benzoate degradation; Phenylalanine, tyrosine and tryptophan biosynthesis; One carbon pool by folate; Methane metabolism
